One subsystem of 2490854.3 (emmamglass/ProbioticsAndWomensHealth), a genome-scale metabolic model of Prevotella koreensis: 17 reactions and 19 genes.
The model file names no subsystems; reactions are grouped by the subsystem or pathway that their identifiers have in BiGG, VMH, KEGG or MetaCyc, so a group may be only a fragment of its pathway.
Identifiers like pru:PRU_1038 are KEGG genes, often of other species, which seem to stand in for this genome's matching genes.

1. 3Php Transaminase, EC 2.6.1.52
   phosphoserine + 2-Oxoglutarate ⇌ 3-Phosphonooxypyruvate + L-Glutamate  (cytosol)
   Genes: pru:PRU_1038

2. Phosphoglycerate Dehydrogenase, EC 1.1.1.95
   NAD + 3-Phosphoglycerate ⇌ NADH + H+ + 3-Phosphonooxypyruvate  (cytosol)
   Genes: pit:PIN17_A1251

3. R09800, EC 3.5.4.44
   Ectoine + H2O ⇌ (2S)-2-acetamido-4-aminobutanoate  (cytosol)
   Genes: rei:IE4771_PB00253

4. Creatine amidinohydrolase, EC 3.5.3.3
   Creatine + H2O → Urea + Sarcosine  (cytosol)
   Genes: rsh:Rsph17029_0398

5. L-Threonine:NAD+ oxidoreductase, EC 1.1.1.103
   L-Threonine + NAD ⇌ NADH + H+ + L-2-Amino-acetoacetate  (cytosol)
   Genes: fek:C1H87_02770

6. Acetyl-Coa:Glycine C-Acetyltransferase, EC 2.3.1.29
   Acetyl-CoA + Glycine ⇌ L-2-Amino-acetoacetate + CoA  (cytosol)
   Genes: peo:AS203_03395 or bfr:BF2988

7. Aspartate Kinase, EC 2.7.2.4
   ATP + L-Aspartate ⇌ ADP + 4-Phospho-L-aspartate  (cytosol)
   Genes: pje:CRM71_15370

8. Aspartate-Semialdehyde Dehydrogenase, EC 1.2.1.11
   4-Phospho-L-aspartate + NADPH + H+ ⇌ L-Aspartate4-semialdehyde + NADP + Phosphate  (cytosol)
   Genes: pru:PRU_0050 or kci:CKCE_0405

9. L-O-Phosphoserine phosphohydrolase, EC 3.1.3.3
   H2O + phosphoserine → Phosphate + L-Serine  (cytosol)
   Genes: pru:PRU_1999

10. 5,10-Methylenetetrahydrofolate:glycine hydroxymethyltransferase, EC 2.1.2.1
   L-Serine + Tetrahydrofolate ⇌ Glycine + 5-10-Methylenetetrahydrofolate + H2O  (cytosol)
   Genes: pru:PRU_0635

11. Glycine-Cleavage Complex (Lipoylprotein), Mitochondrial, EC 1.4.4.2
   Lipoylprotein + Glycine + H+ ⇌ S-Aminomethyldihydrolipoylprotein + CO2  (cytosol)
   Genes: peo:AS203_07190 or peo:AS203_07185

12. S-Aminomethyldihydrolipoylprotein:(6S)-Tetrahydrofolate Aminomethyltransferase (Ammonia-Forming), EC 2.1.2.10
   Tetrahydrofolate + S-Aminomethyldihydrolipoylprotein ⇌ Dihydrolipolprotein + NH3 + 5-10-Methylenetetrahydrofolate  (cytosol)
   Genes: peo:AS203_07175

13. dihydrolipoylprotein:NAD+ oxidoreductase, EC 1.8.1.4
   NAD + Dihydrolipolprotein ⇌ NADH + H+ + Lipoylprotein  (cytosol)
   Genes: peo:AS203_07195

14. Rxn0-5234.M.Chlamyexp.L-Allo-Threonine, EC 4.1.2.48, 4.1.2.49, 4.1.2.5
   L-Allothreonine ⇌ Glycine + Acetaldehyde  (cytosol)
   Genes: pdt:Prede_0148

15. Threonine Aldolase, EC 4.1.2.5
   L-Threonine ⇌ Glycine + Acetaldehyde  (cytosol)
   Genes: pdt:Prede_0148

16. L-Serine Ammonia-Lyase, EC 4.2.1.13, 4.3.1.17, 4.3.1.19
   L-Serine → NH3 + Pyruvate  (cytosol)
   Genes: pje:CRM71_03970

17. Cdp-Diacylglycerol:L-Serine 3-Phosphatidyltransferase, EC 2.7.8.8
   L-Serine + CDP-diacylglycerol ⇌ CMP + H+ + ps_BS  (cytosol)
   Genes: pfus:ADJ77_04155

Subsystem: Glycine, serine and threonine metabolism